Organism: Fregata magnificens. Proteins placed by automatic annotation (unreviewed entries).

Sub-pathway: AMP from IMP
Step 2 of 2: adenylosuccinate lyase (EC 4.3.2.2). Genes: Adsl (FREMAG_R13138, A0A850VVP3)
  N(6)-(1,2-dicarboxyethyl)-AMP = fumarate + AMP [RHEA:16853]
  (2S)-2-[5-amino-1-(5-phospho-beta-D-ribosyl)imidazole-4-carboxamido]succinate = 5-amino-1-(5-phospho-beta-D-ribosyl)imidazole-4-carboxamide + fumarate [RHEA:23920]

Pathway: AMP biosynthesis via de novo pathway (purine metabolism) in Fregata magnificens.
